One subsystem of 8030 (GEMsforTrophicLevels), a genome-scale metabolic model of Salmo salar: 51 reactions and 72 genes.

reaction | equation | compartment | EC | gene rule | PMID
HMR_6423 | alpha-tocotrienol + monodehydroascorbate ⇌ alpha-tocotrienoxyl radical + ascorbate | cytosol | - | - | 11160563
HMR_6426 | alpha-tocotrienol + H+ + NADPH + O2 → 13-hydroxy-alpha-tocotrienol + H2O + NADP+ | cytosol | 1.14.13.30 | LOC106592262 or LOC106605105 or LOC106577419 or cyp4t8 | 11997390, 10191290, 12368403
HMR_6428 | 13-hydroxy-alpha-tocotrienol + H+ + 2 NADPH + 2 O2 → 13-carboxy-alpha-tocotrienol + 3 H2O + 2 NADP+ | cytosol | 1.14.13.30 | LOC106592262 or LOC106605105 or LOC106577419 or cyp4t8 | 10191290, 11997390, 12368403
HMR_6427 | alpha-tocotrienol + H+ + NADPH + O2 → 13-hydroxy-alpha-tocotrienol + H2O + NADP+ | endoplasmic reticulum | 1.14.13.30 | LOC106592262 or LOC106605105 or LOC106577419 or cyp4t8 | 11997390, 10191290, 12368403
HMR_6429 | 13-hydroxy-alpha-tocotrienol + H+ + 2 NADPH + 2 O2 → 13-carboxy-alpha-tocotrienol + 3 H2O + 2 NADP+ | endoplasmic reticulum | 1.14.13.30 | LOC106592262 or LOC106605105 or LOC106577419 or cyp4t8 | 10191290, 11997390, 12368403
HMR_6432 | 13-carboxy-alpha-tocotrienol + ATP + CoA + 2 H2O + NAD+ → 11-carboxy-alpha-tocotrienol + AMP + 2 H+ + NADH + PPi + propanoyl-CoA | mitochondria | 1.1.1.35, 1.3.3.6, 2.3.1.154, 2.3.1.16, 3.1.2.2, 4.2.1.17, 5.1.99.4, 6.2.1.- | LOC106602020 or LOC106606226 or LOC106606772 or hadhb or LOC106602021 or ENSSSAG00000005380 or acot7 or LOC106607018 or slc27a4 or ENSSSAG00000039321 or hsd17b10 or LOC106568426 or LOC100380782 or aasdh or acsf2 or LOC106601642 or ENSSSAG00000044969 or ENSSSAG00000045640 or acaa2 or LOC106585052 or LOC123744197 or ENSSSAG00000054447 or ENSSSAG00000056105 or ENSSSAG00000058508 or acot8 or ENSSSAG00000064957 or LOC106611334 or ENSSSAG00000066800 or ENSSSAG00000068509 or acox3 or hsd17b4 or ENSSSAG00000072539 or acsf3 or LOC106571805 or LOC106603767 or ENSSSAG00000078154 or echs1 | -
HMR_6433 | 11-carboxy-alpha-tocotrienol + ATP + CoA + 2 H2O + NAD+ + O2 → 9-carboxy-alpha-tocotrienol + acetyl-CoA + AMP + 2 H+ + H2O2 + NADH + PPi | mitochondria | 1.1.1.35, 1.3.1.34, 1.3.3.6, 2.3.1.16, 3.1.2.2, 3.1.2.27, 4.2.1.17, 5.1.99.4, 5.3.3.8, 6.2.1.- | LOC106602020 or LOC106606226 or LOC106606772 or hadhb or LOC106602021 or ENSSSAG00000005380 or acot7 or LOC106607018 or slc27a4 or LOC106606271 or ENSSSAG00000039321 or hsd17b10 or LOC106568426 or LOC100380782 or aasdh or acsf2 or LOC106601642 or ENSSSAG00000044969 or ENSSSAG00000045640 or acaa2 or LOC106578292 or LOC106585052 or LOC123744197 or eci2 or ENSSSAG00000054447 or ENSSSAG00000056105 or LOC106580438 or decr1 or ENSSSAG00000058508 or decr2 or acot8 or LOC106590083 or ENSSSAG00000064957 or LOC106611334 or ENSSSAG00000066800 or ENSSSAG00000068509 or acox3 or hsd17b4 or ENSSSAG00000072539 or acsf3 or LOC106571805 or LOC106603767 or ENSSSAG00000078154 or echs1 | -
HMR_6434 | 9-carboxy-alpha-tocotrienol + ATP + CoA + 2 H2O + NAD+ → 7-carboxy-alpha-tocotrienol + AMP + 2 H+ + NADH + PPi + propanoyl-CoA | mitochondria | - | - | -
HMR_6435 | 7-carboxy-alpha-tocotrienol + ATP + CoA + 2 H2O + O2 → 5-carboxy-alpha-chromanol + acetyl-CoA + AMP + H+ + H2O2 + PPi | mitochondria | 1.1.1.35, 1.3.1.34, 1.3.3.6, 2.3.1.16, 3.1.2.2, 3.1.2.27, 4.2.1.17, 5.1.99.4, 5.3.3.8, 6.2.1.- | LOC106602020 or LOC106606226 or LOC106606772 or hadhb or LOC106602021 or ENSSSAG00000005380 or acot7 or LOC106607018 or slc27a4 or LOC106606271 or ENSSSAG00000039321 or hsd17b10 or LOC106568426 or LOC100380782 or aasdh or acsf2 or LOC106601642 or ENSSSAG00000044969 or ENSSSAG00000045640 or acaa2 or LOC106578292 or LOC106585052 or LOC123744197 or eci2 or ENSSSAG00000054447 or ENSSSAG00000056105 or LOC106580438 or decr1 or ENSSSAG00000058508 or decr2 or acot8 or LOC106590083 or ENSSSAG00000064957 or LOC106611334 or ENSSSAG00000066800 or ENSSSAG00000068509 or acox3 or hsd17b4 or ENSSSAG00000072539 or acsf3 or LOC106571805 or LOC106603767 or ENSSSAG00000078154 or echs1 | -
HMR_6436 | 5-carboxy-alpha-chromanol + ATP + CoA + 2 H2O + NAD+ + O2 → 3-carboxy-alpha-chromanol + AMP + 2 H+ + H2O2 + NADH + PPi + propanoyl-CoA | mitochondria | 1.1.1.35, 1.3.3.6, 2.3.1.154, 2.3.1.16, 3.1.2.2, 4.2.1.17, 5.1.99.4, 6.2.1.- | LOC106602020 or LOC106606226 or LOC106606772 or hadhb or LOC106602021 or ENSSSAG00000005380 or acot7 or LOC106607018 or slc27a4 or ENSSSAG00000039321 or hsd17b10 or LOC106568426 or LOC100380782 or aasdh or acsf2 or LOC106601642 or ENSSSAG00000044969 or ENSSSAG00000045640 or acaa2 or LOC106585052 or LOC123744197 or ENSSSAG00000054447 or ENSSSAG00000056105 or ENSSSAG00000058508 or acot8 or ENSSSAG00000064957 or LOC106611334 or ENSSSAG00000066800 or ENSSSAG00000068509 or acox3 or hsd17b4 or ENSSSAG00000072539 or acsf3 or LOC106571805 or LOC106603767 or ENSSSAG00000078154 or echs1 | -
HMR_6441 | gamma-tocotrienol + H+ + NADPH + O2 → 13-hydroxy-gamma-tocotrienol + H2O + NADP+ | cytosol | 1.14.13.30 | LOC106592262 or LOC106605105 or LOC106577419 or cyp4t8 | 11997390, 10191290, 12368403
HMR_6443 | 13-hydroxy-gamma-tocotrienol + H+ + 2 NADPH + 2 O2 → 13-carboxy-gamma-tocotrienol + 3 H2O + 2 NADP+ | cytosol | 1.14.13.30 | LOC106592262 or LOC106605105 or LOC106577419 or cyp4t8 | 11997390, 10191290, 12368403
HMR_6442 | gamma-tocotrienol + H+ + NADPH + O2 → 13-hydroxy-gamma-tocotrienol + H2O + NADP+ | endoplasmic reticulum | 1.14.13.30 | LOC106592262 or LOC106605105 or LOC106577419 or cyp4t8 | 11997390, 10191290, 12368403
HMR_6444 | 13-hydroxy-gamma-tocotrienol + H+ + 2 NADPH + 2 O2 → 13-carboxy-gamma-tocotrienol + 3 H2O + 2 NADP+ | endoplasmic reticulum | 1.14.13.30 | LOC106592262 or LOC106605105 or LOC106577419 or cyp4t8 | 11997390, 10191290, 12368403
HMR_6447 | 13-carboxy-gamma-tocotrienol + ATP + CoA + 2 H2O + NAD+ → 11-carboxy-gamma-tocotrienol + AMP + 2 H+ + NADH + PPi + propanoyl-CoA | mitochondria | - | - | -
HMR_6448 | 11-carboxy-gamma-tocotrienol + ATP + CoA + 2 H2O + NAD+ + O2 → 9-carboxy-gamma-tocotrienol + acetyl-CoA + AMP + 2 H+ + H2O2 + NADH + PPi | mitochondria | 1.1.1.35, 1.3.1.34, 1.3.3.6, 2.3.1.16, 3.1.2.2, 3.1.2.27, 4.2.1.17, 5.1.99.4, 5.3.3.8, 6.2.1.- | LOC106602020 or LOC106606226 or LOC106606772 or hadhb or LOC106602021 or ENSSSAG00000005380 or acot7 or LOC106607018 or slc27a4 or LOC106606271 or ENSSSAG00000039321 or hsd17b10 or LOC106568426 or LOC100380782 or aasdh or acsf2 or LOC106601642 or ENSSSAG00000044969 or ENSSSAG00000045640 or acaa2 or LOC106578292 or LOC106585052 or LOC123744197 or eci2 or ENSSSAG00000054447 or ENSSSAG00000056105 or LOC106580438 or decr1 or ENSSSAG00000058508 or decr2 or acot8 or LOC106590083 or ENSSSAG00000064957 or LOC106611334 or ENSSSAG00000066800 or ENSSSAG00000068509 or acox3 or hsd17b4 or ENSSSAG00000072539 or acsf3 or LOC106571805 or LOC106603767 or ENSSSAG00000078154 or echs1 | -
HMR_6450 | 9-carboxy-gamma-tocotrienol + ATP + CoA + 2 H2O + NAD+ → 7-carboxy-gamma-tocotrienol + AMP + 2 H+ + NADH + PPi + propanoyl-CoA | mitochondria | 1.1.1.35, 1.3.3.6, 2.3.1.154, 2.3.1.16, 3.1.2.2, 4.2.1.17, 5.1.99.4, 6.2.1.- | LOC106602020 or LOC106606226 or LOC106606772 or hadhb or LOC106602021 or ENSSSAG00000005380 or acot7 or LOC106607018 or slc27a4 or ENSSSAG00000039321 or hsd17b10 or LOC106568426 or LOC100380782 or aasdh or acsf2 or LOC106601642 or ENSSSAG00000044969 or ENSSSAG00000045640 or acaa2 or LOC106585052 or LOC123744197 or ENSSSAG00000054447 or ENSSSAG00000056105 or ENSSSAG00000058508 or acot8 or ENSSSAG00000064957 or LOC106611334 or ENSSSAG00000066800 or ENSSSAG00000068509 or acox3 or hsd17b4 or ENSSSAG00000072539 or acsf3 or LOC106571805 or LOC106603767 or ENSSSAG00000078154 or echs1 | -
HMR_6451 | 7-carboxy-gamma-tocotrienol + ATP + CoA + 2 H2O + O2 → 5-carboxy-gamma-chromanol + acetyl-CoA + AMP + H+ + H2O2 + PPi | mitochondria | 1.1.1.35, 1.3.1.34, 1.3.3.6, 2.3.1.16, 3.1.2.2, 3.1.2.27, 4.2.1.17, 5.1.99.4, 5.3.3.8, 6.2.1.- | LOC106602020 or LOC106606226 or LOC106606772 or hadhb or LOC106602021 or ENSSSAG00000005380 or acot7 or LOC106607018 or slc27a4 or LOC106606271 or ENSSSAG00000039321 or hsd17b10 or LOC106568426 or LOC100380782 or aasdh or acsf2 or LOC106601642 or ENSSSAG00000044969 or ENSSSAG00000045640 or acaa2 or LOC106578292 or LOC106585052 or LOC123744197 or eci2 or ENSSSAG00000054447 or ENSSSAG00000056105 or LOC106580438 or decr1 or ENSSSAG00000058508 or decr2 or acot8 or LOC106590083 or ENSSSAG00000064957 or LOC106611334 or ENSSSAG00000066800 or ENSSSAG00000068509 or acox3 or hsd17b4 or ENSSSAG00000072539 or acsf3 or LOC106571805 or LOC106603767 or ENSSSAG00000078154 or echs1 | -
HMR_6453 | 5-carboxy-gamma-chromanol + ATP + CoA + 2 H2O + NAD+ + O2 → AMP + gamma-carboxyethyl-hydroxychroman + 2 H+ + H2O2 + NADH + PPi + propanoyl-CoA | mitochondria | 1.1.1.35, 1.3.3.6, 2.3.1.154, 2.3.1.16, 3.1.2.2, 4.2.1.17, 5.1.99.4, 6.2.1.- | LOC106602020 or LOC106606226 or LOC106606772 or hadhb or LOC106602021 or ENSSSAG00000005380 or acot7 or LOC106607018 or slc27a4 or ENSSSAG00000039321 or hsd17b10 or LOC106568426 or LOC100380782 or aasdh or acsf2 or LOC106601642 or ENSSSAG00000044969 or ENSSSAG00000045640 or acaa2 or LOC106585052 or LOC123744197 or ENSSSAG00000054447 or ENSSSAG00000056105 or ENSSSAG00000058508 or acot8 or ENSSSAG00000064957 or LOC106611334 or ENSSSAG00000066800 or ENSSSAG00000068509 or acox3 or hsd17b4 or ENSSSAG00000072539 or acsf3 or LOC106571805 or LOC106603767 or ENSSSAG00000078154 or echs1 | -
HMR_6459 | 5-nitro-gamma-tocopherol ⇌ gamma-tocopheroxyl-radical + nitrite | cytosol | - | - | 11890747, 9789014
HMR 6456 | gamma-tocopheroxyl-radical + H+ ⇌ gamma-tocopherol | cytosol | - | - | 9789014
HMR_6460 | 5-nitro-gamma-tocopherol + H2O ⇌ gamma-tocopherol + H+ + peroxynitrite | cytosol | - | - | 11890747
HMR_6464 | gamma-tocopherol + H+ + NADPH + O2 → 13-hydroxy-gamma-tocopherol + H2O + NADP+ | cytosol | 1.14.13.30 | LOC106592262 or LOC106605105 or LOC106577419 or cyp4t8 | 11997390
HMR_6466 | 13-hydroxy-gamma-tocopherol + H+ + 2 NADPH + 2 O2 → 13-carboxy-gamma-tocopherol + 3 H2O + 2 NADP+ | cytosol | 1.14.13.30 | LOC106592262 or LOC106605105 or LOC106577419 or cyp4t8 | 11997390
HMR_6457 | 8alpha-hydroxy-gamma-tocopherone ⇌ gamma-tocopheroxyl-radical + hydroxide | cytosol | - | - | 10385606, 9789014, 11722951
RE3636 | gamma-tocopheroxyl-radical + H2O ⇌ 8alpha-hydroxy-gamma-tocopherone + H+ | cytosol | 1.3.3.6 | - | 10385606, 11722951, 9789014
HMR_6458 | 8alpha-hydroxy-gamma-tocopherone ⇌ gamma-tocopheryl-quinone | cytosol | - | - | 9789014, 11722951
HMR_6461 | nitrosoperoxycarbonate → CO2 + peroxynitrite | cytosol | - | - | 9425126
HMR_6465 | gamma-tocopherol + H+ + NADPH + O2 → 13-hydroxy-gamma-tocopherol + H2O + NADP+ | endoplasmic reticulum | 1.14.13.30 | LOC106592262 or LOC106605105 or LOC106577419 or cyp4t8 | 11997390
HMR_6467 | 13-hydroxy-gamma-tocopherol + H+ + 2 NADPH + 2 O2 → 13-carboxy-gamma-tocopherol + 3 H2O + 2 NADP+ | endoplasmic reticulum | 1.14.13.30 | LOC106592262 or LOC106605105 or LOC106577419 or cyp4t8 | 11997390
HMR_6470 | 13-carboxy-gamma-tocopherol + ATP + CoA + 2 H2O + NAD+ + O2 → 11-carboxy-gamma-chromanol + AMP + 2 H+ + H2O2 + NADH + PPi + propanoyl-CoA | mitochondria | - | - | -
HMR_6471 | 11-carboxy-gamma-chromanol + ATP + CoA + 2 H2O + NAD+ + O2 → 9-carboxy-gamma-chromanol + acetyl-CoA + AMP + 2 H+ + H2O2 + NADH + PPi | mitochondria | 1.1.1.35, 1.3.3.6, 2.3.1.154, 2.3.1.16, 3.1.2.2, 4.2.1.17, 5.1.99.4, 6.2.1.- | LOC106602020 or LOC106606226 or LOC106606772 or hadhb or LOC106602021 or ENSSSAG00000005380 or acot7 or LOC106607018 or slc27a4 or ENSSSAG00000039321 or hsd17b10 or LOC106568426 or LOC100380782 or aasdh or acsf2 or LOC106601642 or ENSSSAG00000044969 or ENSSSAG00000045640 or acaa2 or LOC106585052 or LOC123744197 or ENSSSAG00000054447 or ENSSSAG00000056105 or ENSSSAG00000058508 or acot8 or ENSSSAG00000064957 or LOC106611334 or ENSSSAG00000066800 or ENSSSAG00000068509 or acox3 or hsd17b4 or ENSSSAG00000072539 or acsf3 or LOC106571805 or LOC106603767 or ENSSSAG00000078154 or echs1 | -
HMR_6472 | 9-carboxy-gamma-chromanol + ATP + CoA + 2 H2O + NAD+ + O2 → 7-carboxy-gamma-chromanol + AMP + 2 H+ + H2O2 + NADH + PPi + propanoyl-CoA | mitochondria | 1.1.1.35, 1.3.3.6, 2.3.1.154, 2.3.1.16, 3.1.2.2, 4.2.1.17, 5.1.99.4, 6.2.1.- | LOC106602020 or LOC106606226 or LOC106606772 or hadhb or LOC106602021 or ENSSSAG00000005380 or acot7 or LOC106607018 or slc27a4 or ENSSSAG00000039321 or hsd17b10 or LOC106568426 or LOC100380782 or aasdh or acsf2 or LOC106601642 or ENSSSAG00000044969 or ENSSSAG00000045640 or acaa2 or LOC106585052 or LOC123744197 or ENSSSAG00000054447 or ENSSSAG00000056105 or ENSSSAG00000058508 or acot8 or ENSSSAG00000064957 or LOC106611334 or ENSSSAG00000066800 or ENSSSAG00000068509 or acox3 or hsd17b4 or ENSSSAG00000072539 or acsf3 or LOC106571805 or LOC106603767 or ENSSSAG00000078154 or echs1 | -
HMR_6473 | 7-carboxy-gamma-chromanol + ATP + CoA + 2 H2O + NAD+ + O2 → 5-carboxy-gamma-chromanol + acetyl-CoA + AMP + 2 H+ + H2O2 + NADH + PPi | mitochondria | 1.1.1.35, 1.3.3.6, 2.3.1.154, 2.3.1.16, 3.1.2.2, 4.2.1.17, 5.1.99.4, 6.2.1.- | LOC106602020 or LOC106606226 or LOC106606772 or hadhb or LOC106602021 or ENSSSAG00000005380 or acot7 or LOC106607018 or slc27a4 or ENSSSAG00000039321 or hsd17b10 or LOC106568426 or LOC100380782 or aasdh or acsf2 or LOC106601642 or ENSSSAG00000044969 or ENSSSAG00000045640 or acaa2 or LOC106585052 or LOC123744197 or ENSSSAG00000054447 or ENSSSAG00000056105 or ENSSSAG00000058508 or acot8 or ENSSSAG00000064957 or LOC106611334 or ENSSSAG00000066800 or ENSSSAG00000068509 or acox3 or hsd17b4 or ENSSSAG00000072539 or acsf3 or LOC106571805 or LOC106603767 or ENSSSAG00000078154 or echs1 | -
HMR_6476 | alpha-tocopherol + H+ + NADPH + O2 → 13-hydroxy-alpha-tocopherol + H2O + NADP+ | cytosol | 1.14.13.30 | LOC106592262 or LOC106605105 or LOC106577419 or cyp4t8 | 11997390
HMR_6478 | 13-hydroxy-alpha-tocopherol + H+ + 2 NADPH + 2 O2 → 13-carboxy-alpha-tocopherol + 3 H2O + 2 NADP+ | cytosol | 1.14.13.30 | LOC106592262 or LOC106605105 or LOC106577419 or cyp4t8 | 11997390
HMR 6500 | alpha-tocopheryl hydroquinone [cytosol] + ubiquinone [mitochondria] ⇌ alpha-tocopheryl quinone [cytosol] + ubiquinol [mitochondria] | several | - | - | 9223282
HMR_6501 | 8alpha-hydroxytocopherone ⇌ alpha-tocopheryl quinone | cytosol | - | - | 10385606
RE2327 | alpha-tocopheryl hydroquinone + ubiquinone ⇌ alpha-tocopheryl quinone + ubiquinol | cytosol | 1.14.99.10 | - | 9223282
HMR_6477 | alpha-tocopherol + H+ + NADPH + O2 → 13-hydroxy-alpha-tocopherol + H2O + NADP+ | endoplasmic reticulum | 1.14.13.30 | LOC106592262 or LOC106605105 or LOC106577419 or cyp4t8 | 11997390
HMR_6479 | 13-hydroxy-alpha-tocopherol + H+ + 2 NADPH + 2 O2 → 13-carboxy-alpha-tocopherol + 3 H2O + 2 NADP+ | endoplasmic reticulum | 1.14.13.30 | LOC106592262 or LOC106605105 or LOC106577419 or cyp4t8 | 11997390
HMR_6482 | 13-carboxy-alpha-tocopherol + ATP + CoA + 2 H2O + NAD+ + O2 → 11-carboxy-alpha-chromanol + AMP + 2 H+ + H2O2 + NADH + PPi + propanoyl-CoA | mitochondria | - | - | -
HMR_6484 | 11-carboxy-alpha-chromanol + ATP + CoA + 2 H2O + NAD+ + O2 → 9-carboxy-alpha-chromanol + acetyl-CoA + AMP + 2 H+ + H2O2 + NADH + PPi | mitochondria | 1.1.1.35, 1.3.3.6, 2.3.1.154, 2.3.1.16, 3.1.2.2, 4.2.1.17, 5.1.99.4, 6.2.1.- | LOC106602020 or LOC106606226 or LOC106606772 or hadhb or LOC106602021 or ENSSSAG00000005380 or acot7 or LOC106607018 or slc27a4 or ENSSSAG00000039321 or hsd17b10 or LOC106568426 or LOC100380782 or aasdh or acsf2 or LOC106601642 or ENSSSAG00000044969 or ENSSSAG00000045640 or acaa2 or LOC106585052 or LOC123744197 or ENSSSAG00000054447 or ENSSSAG00000056105 or ENSSSAG00000058508 or acot8 or ENSSSAG00000064957 or LOC106611334 or ENSSSAG00000066800 or ENSSSAG00000068509 or acox3 or hsd17b4 or ENSSSAG00000072539 or acsf3 or LOC106571805 or LOC106603767 or ENSSSAG00000078154 or echs1 | -
HMR_6486 | 9-carboxy-alpha-chromanol + ATP + CoA + 2 H2O + NAD+ + O2 → 7-carboxy-alpha-chromanol + AMP + 2 H+ + H2O2 + NADH + PPi + propanoyl-CoA | mitochondria | 1.1.1.35, 1.3.3.6, 2.3.1.154, 2.3.1.16, 3.1.2.2, 4.2.1.17, 5.1.99.4, 6.2.1.- | LOC106602020 or LOC106606226 or LOC106606772 or hadhb or LOC106602021 or ENSSSAG00000005380 or acot7 or LOC106607018 or slc27a4 or ENSSSAG00000039321 or hsd17b10 or LOC106568426 or LOC100380782 or aasdh or acsf2 or LOC106601642 or ENSSSAG00000044969 or ENSSSAG00000045640 or acaa2 or LOC106585052 or LOC123744197 or ENSSSAG00000054447 or ENSSSAG00000056105 or ENSSSAG00000058508 or acot8 or ENSSSAG00000064957 or LOC106611334 or ENSSSAG00000066800 or ENSSSAG00000068509 or acox3 or hsd17b4 or ENSSSAG00000072539 or acsf3 or LOC106571805 or LOC106603767 or ENSSSAG00000078154 or echs1 | -
HMR_6488 | 7-carboxy-alpha-chromanol + ATP + CoA + 2 H2O + NAD+ + O2 → 5-carboxy-alpha-chromanol + acetyl-CoA + AMP + 2 H+ + H2O2 + NADH + PPi | mitochondria | - | - | -
RE2375 | H2O + 7,8-Epoxy-8Alpha-Hydroperoxytocopherone ⇌ H2O2 + 5,6-Epoxy-Alpha-Tocopheryl Quinone | cytosol | 1.14.14.1 | - | 10385606
RE2377 | H2O + 4Alpha,5-Epoxy-8Alpha-Hydroperoxytocopherone ⇌ H2O2 + 2,3-Epoxy-Alpha-Tocopheryl Quinone | cytosol | - | - | 10385606
HMR_6490 | gamma-carboxyethyl-hydroxychroman + UDP-glucuronate → gamma-CEHC-glucuronide + UDP | cytosol | 2.4.1.17 | LOC106604038 or LOC106604039 or LOC106580020 or ENSSSAG00000006443 or ENSSSAG00000006447 or LOC106567100 or ENSSSAG00000044153 or ENSSSAG00000047004 or ENSSSAG00000050642 or ugt5g2 or LOC106593806 or ud2a2 or ugt5g1 or LOC106585413 or LOC106590122 or ENSSSAG00000070626 or ENSSSAG00000071436 or ENSSSAG00000071438 or LOC106567841 or LOC106581954 or ENSSSAG00000081490 | 10191290
HMR_6492 | gamma-CEHC-glucuronide + H2O ⇌ gamma-carboxyethyl-hydroxychroman + glucuronate + H+ | cytosol | 3.2.1.31 | kl or gusb or LOC106567395 | 10191290
HMR_6495 | 3-carboxy-alpha-chromanol + UDP-glucuronate → alpha-CEHC-glucuronide + UDP | cytosol | 2.4.1.17 | LOC106604038 or LOC106604039 or LOC106580020 or ENSSSAG00000006443 or ENSSSAG00000006447 or LOC106567100 or ENSSSAG00000044153 or ENSSSAG00000047004 or ENSSSAG00000050642 or ugt5g2 or LOC106593806 or ud2a2 or ugt5g1 or LOC106585413 or LOC106590122 or ENSSSAG00000070626 or ENSSSAG00000071436 or ENSSSAG00000071438 or LOC106567841 or LOC106581954 or ENSSSAG00000081490 | 10191290
HMR_6496 | alpha-CEHC-glucuronide + H2O → 3-carboxy-alpha-chromanol + glucuronate + H+ | cytosol | 3.2.1.31 | kl or gusb or LOC106567395 | 10191290, 11818531, 11087858, 10690708

Subsystem: Vitamin E metabolism